NAD(+) biosynthesis in Lentzea xinjiangensis

Class: Cofactor biosynthesis. Proteins placed by automatic annotation (unreviewed entries).

Sub-pathway: iminoaspartate from L-aspartate (oxidase route)
Step 1 of 1: L-aspartate oxidase (EC 1.4.3.16). Genes: SAMN05216188_103296 (A0A1H9GNA6)
  L-aspartate + O2 = iminosuccinate + H2O2 [RHEA:25876]

Sub-pathway: nicotinate D-ribonucleotide from nicotinate
Step 1 of 1: nicotinate phosphoribosyltransferase (EC 6.3.4.21). Genes: SAMN05216188_122109 (A0A1H9USC5)
  5-phospho-alpha-D-ribose 1-diphosphate + nicotinate + ATP + H2O = nicotinate beta-D-ribonucleotide + ADP + phosphate + diphosphate [RHEA:36163]

Sub-pathway: nicotinate D-ribonucleotide from quinolinate
Step 1 of 1: nicotinate-nucleotide diphosphorylase (carboxylating) (EC 2.4.2.19). Genes: SAMN05216188_103295 (A0A1H9GNF5)
  nicotinate beta-D-ribonucleotide + CO2 + diphosphate = quinolinate + 5-phospho-alpha-D-ribose 1-diphosphate + 2 H(+) [RHEA:12733]

Sub-pathway: deamido-NAD(+) from nicotinate D-ribonucleotide
Step 1 of 1: nicotinate-nucleotide adenylyltransferase (EC 2.7.7.18). Genes: nadD (SAMN05216188_118163, A0A1H9TJL9)
  nicotinate beta-D-ribonucleotide + ATP + H(+) = deamido-NAD(+) + diphosphate [RHEA:22860]

Sub-pathway: NAD(+) from deamido-NAD(+) (L-Gln route)
Step 1 of 1: NAD(+) synthase (glutamine-hydrolyzing) (EC 6.3.5.1). Genes: nadE (SAMN05216188_1028, A0A1H9D6Q8)
  deamido-NAD(+) + L-glutamine + ATP + H2O = L-glutamate + AMP + diphosphate + NAD(+) + H(+) [RHEA:24384]

Not placed at a step:
Other members. Genes: SAMN05216188_103297 (A0A1H9GN83)
